Organism: Streptomyces bauhiniae. Proteins placed by automatic annotation (unreviewed entries).

Sub-pathway: (S)-ureidoglycolate from allantoate (aminidohydrolase route)
Step 1 of 1: allantoicase (EC 3.5.3.4). Genes: alc (E5083_15105, A0A4Z1D403)
  allantoate + H2O = (S)-ureidoglycolate + urea [RHEA:11016]

Pathway: (S)-allantoin degradation (nitrogen metabolism) in Streptomyces bauhiniae.
